Other types of O-glycan biosynthesis - Corynebacterium camporealensis
KEGG pathway ccj00514
Organism: Corynebacterium camporealensis (Prokaryotes > Bacteria > Actinomycetota > Corynebacterium)
Genes are placed on KEGG's reference pathway by orthology. The organism may not use every step.
Class: Metabolism > Glycan biosynthesis and metabolism

Reactions
  Dolichyl phosphate D-mannose + [Protein]-L-serine <=> Dolichyl phosphate + G13027 (R07620, EC 2.4.1.109). Catalysed by dolichyl-phosphate-mannose-protein mannosyltransferase: pmt (UL81_03865).
